Organism: Aminicella lysinilytica. Proteins placed by automatic annotation (unreviewed entries).

Sub-pathway: ppGpp from GTP
Step 1 of 2: GTP diphosphokinase (EC 2.7.6.5). Genes: EV211_10655 (A0A4R6Q9K3)
  GTP + ATP = guanosine 3'-diphosphate 5'-triphosphate + AMP [RHEA:22088]

Not placed at a step:
Other members. Genes: EV211_12017 (A0A4R6Q3V0)

Pathway: ppGpp biosynthesis (purine metabolism) in Aminicella lysinilytica.
